Purine biosynthesis in Empedobacter falsenii 1681-1

Genome GCF_013488205.1 (Bacteroidota); 15 of 20 orthologous groups present.

- PurF, Glutamine phosphoribosylpyrophosphate amidotransferase (COG0034; EC 2.4.2.14): FH779_RS12035 (WP_180904879.1, 501 aa)
- PurD, Phosphoribosylamine-glycine ligase (COG0151; EC 6.3.4.13): FH779_RS11965 (WP_180904867.1, 430 aa)
- PurN, Folate-dependent phosphoribosylglycinamide formyltransferase (COG0299; EC 2.1.2.2): FH779_RS10990 (WP_180904717.1, 234 aa), FH779_RS11980 (WP_180904870.1, 186 aa)
- PurL1, Phosphoribosylformylglycinamidine (FGAM) synthase, synthetase domain (COG0046; EC 6.3.5.3): FH779_RS12045 (WP_180904880.1, 1235 aa)
- PurL2, Phosphoribosylformylglycinamidine (FGAM) synthase, glutamine amidotransferase domain (COG0047; EC 6.3.5.3): FH779_RS12045 (WP_180904880.1, 1235 aa)
- PurM, Phosphoribosylaminoimidazole (AIR) synthetase (COG0150; EC 6.3.3.1): FH779_RS12030 (WP_038332376.1, 330 aa)
- PurK, Phosphoribosylaminoimidazole carboxylase (NCAIR synthetase) (COG0026; EC 6.3.4.18): FH779_RS16140 (WP_180905434.1, 376 aa)
- PurE, Phosphoribosylcarboxyaminoimidazole (NCAIR) mutase (COG0041; EC 5.4.99.18): FH779_RS16145 (WP_180905435.1, 167 aa)
- PurC, Phosphoribosylaminoimidazole-succinocarboxamide (SAICAR) synthase (COG0152; EC 6.3.2.6): FH779_RS12040 (WP_038332381.1, 240 aa)
- PurB, Adenylosuccinate lyase (COG0015; EC 4.3.2.2): FH779_RS05000 (WP_180906288.1, 475 aa)
- PurH, Phosphoribosylaminoimidazolecarboxamide formyltransferase (AICAR transformylase) (COG0138; EC 2.1.2.3): FH779_RS11975 (WP_180904869.1, 503 aa)
- PurA, Adenylosuccinate synthase (COG0104; EC 6.3.4.4): FH779_RS05010 (WP_038333598.1, 429 aa)
- GuaB, IMP dehydrogenase/GMP reductase (COG0516; EC 1.1.1.205): FH779_RS13175 (WP_125348658.1, 486 aa)
- GuaA1, GMP synthase, glutamine amidotransferase domain (COG0518; EC 6.3.5.2): FH779_RS04300 (WP_180906189.1, 510 aa)
- GuaA2, GMP synthase, PP-ATPase domain/subunit (COG0519; EC 6.3.5.2): FH779_RS04300 (WP_180906189.1, 510 aa)
Not found in this genome: PurT (COG0027), PurU (COG0788), PurS (COG1828), PurP (COG1759), PurO (COG3363)
